One subsystem of EMBL GEMs Hydrogenovibrio marinus DSM 11271, a genome-scale metabolic model of Hydrogenovibrio marinus DSM 11271: 12 reactions and 6 genes.
The model file names no subsystems; reactions are grouped by the subsystem or pathway that their identifiers have in BiGG, VMH, KEGG or MetaCyc, so a group may be only a fragment of its pathway.

1. N-Acetylneuraminate pyruvate-lyase, EC 2.5.1.56
   N-Acetyl-D-mannosamine + H2O + Phosphoenolpyruvate => N-Acetylneuraminate + Phosphate  (cytosol)
   Genes: WP_029909557.1

2. Murein D,D-carboxypeptidase (murein5p3p) (periplasm), EC 3.4.16.4
   H2O + Two linked disacharide pentapeptide and tripeptide murein units (uncrosslinked, middle of chain) => D-Alanine + Two linked disacharide tetrapeptide and tripeptide murein units (uncrosslinked, middle of chain)  (periplasm)
   Genes: WP_029912887.1

3. Murein polymerizing transglycosylase
   2 Undecaprenyl-diphospho-N-acetylmuramoyl-(N-acetylglucosamine)-L-ala-D-glu-meso-2,6-diaminopimeloyl-D-ala-D-ala [cytosol] => 2 H+ [cytosol] + 2 Undecaprenyl diphosphate [cytosol] + Two linked disacharide pentapeptide murein units (uncrosslinked, middle of chain) [periplasm]
   Genes: WP_051623081.1 or (WP_029912774.1 and WP_051623081.1)

4. Murein crosslinking transpeptidase 1A:(A2pm->D-ala) (periplasm)
   Two linked disacharide pentapeptide murein units (uncrosslinked, middle of chain) => D-Alanine + Two disacharide linked murein units, pentapeptide crosslinked tetrapeptide (A2pm->D-ala) (middle of chain)  (periplasm)
   Genes: WP_029907950.1 or WP_029912890.1 or WP_051623081.1

5. Murein D,D-carboxypeptidase (murein5px4p) (periplasm), EC 3.4.16.4
   H2O + Two disacharide linked murein units, pentapeptide crosslinked tetrapeptide (A2pm->D-ala) (middle of chain) => D-Alanine + Two disacharide linked murein units, tetrapeptide corsslinked tetrapeptide (A2pm->D-ala) (middle of chain)  (periplasm)
   Genes: WP_029912887.1

6. Murein crosslinking transpeptidase 1B:(A2pm->A2pm) (periplasm)
   Two linked disacharide pentapeptide murein units (uncrosslinked, middle of chain) => D-Alanyl-D-alanine + Two disacharide linked murein units, pentapeptide corsslinked tripeptide (A2pm->A2pm) (middle of chain)  (periplasm)
   Genes: WP_051623081.1

7. Murein L,D-carboxypeptidase (murein5px3p) (periplasm), EC 3.4.17.13
   H2O + Two disacharide linked murein units, pentapeptide corsslinked tripeptide (A2pm->A2pm) (middle of chain) => D-Alanyl-D-alanine + Two disacharide linked murein units, tripeptide crosslinked tripeptide (A2pm->A2pm) (middle of chain)  (periplasm)

8. Murein D,D-carboxypeptidase (murein5p5p) (periplasm), EC 3.4.16.4
   H2O + Two linked disacharide pentapeptide murein units (uncrosslinked, middle of chain) => D-Alanine + Two linked disacharide pentapeptide and tetrapeptide murein units (uncrosslinked, middle of chain)  (periplasm)
   Genes: WP_029912887.1

9. Murein D,D-carboxypeptidase (murein5p4p) (periplasm), EC 3.4.16.4
   H2O + Two linked disacharide pentapeptide and tetrapeptide murein units (uncrosslinked, middle of chain) => D-Alanine + Two linked disacharide tetrapeptide murein units (uncrosslinked, middle of chain)  (periplasm)
   Genes: WP_029912887.1

10. Murein polymerizing transglycosylase 2 (three linked units)
   Undecaprenyl-diphospho-N-acetylmuramoyl-(N-acetylglucosamine)-L-ala-D-glu-meso-2,6-diaminopimeloyl-D-ala-D-ala [cytosol] + Two linked disacharide pentapeptide murein units (uncrosslinked, middle of chain) [periplasm] => H+ [cytosol] + Undecaprenyl diphosphate [cytosol] + Three linked disacharide pentapeptide murein units (uncrosslinked, middle of chain) [periplasm]
   Genes: WP_051623081.1 or (WP_029912774.1 and WP_051623081.1)

11. Murein crosslinking transpeptidase 1A:(A2pm->D-ala) (periplasm)
   Three linked disacharide pentapeptide murein units (uncrosslinked, middle of chain) => 2 D-Alanine + Three disacharide linked murein units (pentapeptide crosslinked tetrapeptide (A2pm->D-ala) tetrapeptide corsslinked tetrapeptide (A2pm->D-ala)) (middle of chain)  (periplasm)
   Genes: WP_029907950.1 or WP_029912890.1 or WP_051623081.1

12. Murein D,D-carboxypeptidase (murein5px4px4p) (periplasm), EC 3.4.16.4
   H2O + Three disacharide linked murein units (pentapeptide crosslinked tetrapeptide (A2pm->D-ala) tetrapeptide corsslinked tetrapeptide (A2pm->D-ala)) (middle of chain) => D-Alanine + Three disacharide linked murein units (tetrapeptide crosslinked tetrapeptide (A2pm->D-ala) & tetrapeptide corsslinked tetrapeptide (A2pm->D-ala)) (middle of chain)  (periplasm)
   Genes: WP_029912887.1

Subsystem: Murein Biosynthesis